D-glycero-D-manno-heptose 7-phosphate biosynthesis in Helicobacter acinonychis str. Sheeba

Class: Carbohydrate biosynthesis. Proteins placed by automatic annotation (unreviewed entries).

Sub-pathway: D-glycero-alpha-D-manno-heptose 7-phosphate and D-glycero-beta-D-manno-heptose 7-phosphate from sedoheptulose 7-phosphate
Step 1 of 1: D-sedoheptulose-7-phosphate isomerase (EC 5.3.1.28). Genes: gmhA (Hac_1220, Q17WK2)
  2 D-sedoheptulose 7-phosphate = D-glycero-alpha-D-manno-heptose 7-phosphate + D-glycero-beta-D-manno-heptose 7-phosphate [RHEA:27489]
